A KEGG organism pathway
Organism: Mycolicibacterium gilvum PYR-GCK (Prokaryotes > Bacteria > Actinomycetota > Mycolicibacterium)
Derived from the reference map by orthology, which does not show that the pathway is active here.

## Reaction sequence 1
(1) D-Glucose 1-phosphate => dTDP-glucose. dTTP + D-Glucose 1-phosphate <=> Diphosphate + dTDP-glucose (R02328, EC 2.7.7.24). Catalysed by glucose-1-phosphate thymidylyltransferase: Mflv_0285, Mflv_3295.
(2) dTDP-glucose => dTDP-4-oxo-6-deoxy-D-glucose. dTDP-glucose <=> dTDP-4-oxo-6-deoxy-D-glucose + H2O (R06513, EC 4.2.1.46). Catalysed by dTDP-glucose 4,6-dehydratase: Mflv_3296, Mflv_5007.
(3) dTDP-4-oxo-6-deoxy-D-glucose <=> dTDP-4-dehydro-beta-L-rhamnose (R06514, EC 5.1.3.13). Catalysed by dTDP-4-dehydrorhamnose 3,5-epimerase/reductase: Mflv_3297.
(4) dTDP-4-dehydro-beta-L-rhamnose => dTDP-L-rhamnose. dTDP-L-rhamnose + NADP+ <=> dTDP-4-dehydro-beta-L-rhamnose + NADPH + H+ (R02777, EC 1.1.1.133). Catalysed by dTDP-4-dehydrorhamnose reductase: Mflv_4736; dTDP-4-dehydrorhamnose 3,5-epimerase/reductase: Mflv_3297.

## Further reactions
  D-Glucose 1-phosphate <=> D-Glucose 6-phosphate (R08639, EC 5.4.2.2). Catalysed by phosphoglucomutase: Mflv_4406.
  D-Glucose 6-phosphate <=> 1D-myo-Inositol 3-phosphate (R07324, EC 5.5.1.4). Catalysed by myo-inositol-1-phosphate synthase: Mflv_0867.
  1D-myo-Inositol 3-phosphate => myo-Inositol. 1D-myo-Inositol 3-phosphate + H2O <=> myo-Inositol + Orthophosphate (R01187, EC 3.1.3.25). Catalysed by myo-inositol-1(or 4)-monophosphatase: Mflv_3608, Mflv_3937.
  myo-Inositol => 2,4,6/3,5-Pentahydroxycyclohexanone. myo-Inositol + NAD+ <=> 2,4,6/3,5-Pentahydroxycyclohexanone + NADH + H+ (R01183, EC 1.1.1.18). Catalysed by myo-inositol 2-dehydrogenase / D-chiro-inositol 1-dehydrogenase: Mflv_2598, Mflv_2613.
  D-Glucose => D-Glucose 6-phosphate. ATP + D-Glucose <=> ADP + D-Glucose 6-phosphate (R00299, EC 2.7.1.2). Catalysed by glucokinase: Mflv_5102.

The pathway described above: Streptomycin biosynthesis - Mycolicibacterium gilvum PYR-GCK
KEGG pathway mgi00521
Class: Metabolism > Biosynthesis of other secondary metabolites

Streptomycin is an aminocyclitol-aminoglycoside antibiotic produced by Streptomyces griseus. Streptomycin consists of aminocyclitol (streptidine), 6-deoxyhexose (streptose), and N-methyl-L-glucosamine moieties, which are formed by independent biosynthetic pathways. All of the moieties are derived from D-glucose. The streptidine moiety is synthesized via myo-inositol, which is then oxidized at C-1 and transaminated to give scyllo-inosamine. After phosphorylation, the compound is transamidinated by arginine. The same procedure is repeated at the C-3 position. The streptose moiety is made from D-glucose via a dTDP-glucose pathway. The exact biosynthetic route for the N-methyl-L-glucosamine moiety is unknown, though the biosynthetic gene cluster have been proposed.

## Modules complete in this genome
  dTDP-L-Rha biosynthesis, Glc-1P => dTDP-L-Rha (M00793)
